DTTP biosynthesis in Penicillium solitum

Class: Pyrimidine metabolism. Proteins placed by automatic annotation (unreviewed entries).

Member: thymidylate synthase (EC 2.1.1.45). Genes: PENSOL_c028G05382 (A0A1V6QY15)
  dUMP + (6R)-5,10-methylene-5,6,7,8-tetrahydrofolate = 7,8-dihydrofolate + dTMP [RHEA:12104]
